A KEGG organism pathway
Organism: Lactobacillus intestinalis (Prokaryotes > Bacteria > Bacilli > Lactobacillus)
Projected from a reference pathway through KEGG orthologs, so not all of it need apply to this organism.

## Genes
- KBW87_06515: tRNA-Met [K14230]
- KBW87_06560: tRNA-Met [K14230]
- KBW87_06565: tRNA-Ile [K14230]
- KBW87_06570: tRNA-Met [K14230]
- dnaK (KBW87_03610): molecular chaperone DnaK [K04043]
- groL (KBW87_02145): chaperonin GroEL [K04077; EC 5.6.1.7]

This pathway is Integrated stress response (ISR) signaling pathway - Lactobacillus intestinalis.
KEGG pathway liq04156
Class: Cellular Processes > Cell growth and death
